Organism: Segatella copri DSM 18205, genome GCF_020735445.1 (Bacteroidota); 3 of 8 orthologous groups of one pathway present.

- UbiE, Ubiquinone/menaquinone biosynthesis C-methylase UbiE/MenG (COG2226): LK433_RS06420 (WP_006847237.1, 244 aa)
- BioF, 7-keto-8-aminopelargonate synthetase (COG0156; EC 2.3.1.47): LK433_RS07610 (WP_006849118.1, 396 aa)
  6-carboxyhexanoyl-[ACP] + L-alanine + H(+) = (8S)-8-amino-7-oxononanoate + holo-[ACP] + CO2
- BirA2, Biotin-protein ligase (COG0340; EC 6.3.4.15): LK433_RS13505 (WP_006847855.1, 246 aa)
  biotin + L-lysyl-[protein] + ATP = N(6)-biotinyl-L-lysyl-[protein] + AMP + diphosphate + H(+)
Not found in this genome: CypX (COG2124), BioW (COG1424), BioA (COG0161), BioD (COG0132), BioB (COG0502)

Pathway or system: Biotin biosynthesis.
